Chlorocyclohexane and chlorobenzene degradation - Planktomarina temperata
KEGG pathway ptp00361
Organism: Planktomarina temperata (Prokaryotes > Bacteria > Alphaproteobacteria > Planktomarina)
Derived from the reference map by orthology, which does not show that the pathway is active here.
Class: Metabolism > Xenobiotics biodegradation and metabolism

## Reactions
- Chloroacetic acid => Glycolate. Chloroacetic acid + H2O <=> Glycolate + Hydrochloric acid (R05287, EC 3.8.1.2, 3.8.1.3). Catalysed by 2-haloacid dehalogenase: RCA23_c20190; haloacetate dehalogenase: dehH (RCA23_c28880).
